# Tyrosine metabolism - Haemophilus parainfluenzae
KEGG pathway hpr00350
Organism: Haemophilus parainfluenzae (Prokaryotes > Bacteria > other Gammaproteobacteria > Haemophilus)
Genes are placed on KEGG's reference pathway by orthology. The organism may not use every step.
Class: Metabolism > Amino acid metabolism

Reactions:
* L-Tyrosine <=> 3-(4-Hydroxyphenyl)pyruvate. L-Tyrosine + 2-Oxoglutarate <=> 3-(4-Hydroxyphenyl)pyruvate + L-Glutamate (R00734, EC 2.6.1.1, 2.6.1.9). Catalysed by aspartate aminotransferase: PARA_16700; histidinol-phosphate aminotransferase: PARA_13590.
* L-Tyrosine <=> Phenol. L-Tyrosine + H2O <=> Phenol + Pyruvate + Ammonia (R00728, EC 4.1.99.2). Catalysed by tyrosine phenol-lyase: PARA_06000.
